Thiamine diphosphate biosynthesis in Komagataeibacter europaeus

Class: Cofactor biosynthesis. Proteins placed by automatic annotation (unreviewed entries).

Sub-pathway: 4-methyl-5-(2-phosphoethyl)-thiazole from 5-(2-hydroxyethyl)-4-methylthiazole
Step 1 of 1: hydroxyethylthiazole kinase (EC 2.7.1.50). Genes: thiM (KOEU_14730, A0A0M0EIT4)
  5-(2-hydroxyethyl)-4-methylthiazole + ATP = 4-methyl-5-(2-phosphooxyethyl)-thiazole + ADP + H(+) [RHEA:24212]

Sub-pathway: thiamine phosphate from 4-amino-2-methyl-5-diphosphomethylpyrimidine and 4-methyl-5-(2-phosphoethyl)-thiazole
Step 1 of 1: thiamine phosphate synthase (EC 2.5.1.3). Genes: thiE2 (KOEU_21590, A0A0M0EH35)
  4-methyl-5-(2-phosphooxyethyl)-thiazole + 4-amino-2-methyl-5-(diphosphooxymethyl)pyrimidine + H(+) = thiamine phosphate + diphosphate [RHEA:22328]
  2-(2-carboxy-4-methylthiazol-5-yl)ethyl phosphate + 4-amino-2-methyl-5-(diphosphooxymethyl)pyrimidine + 2 H(+) = thiamine phosphate + CO2 + diphosphate [RHEA:47848]
  2-[(2R,5Z)-2-carboxy-4-methylthiazol-5(2H)-ylidene]ethyl phosphate + 4-amino-2-methyl-5-(diphosphooxymethyl)pyrimidine + 2 H(+) = thiamine phosphate + CO2 + diphosphate [RHEA:47844]

Sub-pathway: thiamine diphosphate from thiamine phosphate
Step 1 of 1: thiamine-phosphate kinase (EC 2.7.4.16). Genes: thiL (KOEU_14660, A0A0M0EIR6)
  thiamine phosphate + ATP = thiamine diphosphate + ADP [RHEA:15913]

Not placed at a step:
Member: D-amino-acid oxidase (EC 1.4.3.3). Genes: dadA1 (KOEU_00630, A0A0M0EMD9)
  a D-alpha-amino acid + O2 + H2O = a 2-oxocarboxylate + H2O2 + NH4(+) [RHEA:21816]
Member: phosphomethylpyrimidine synthase (EC 4.1.99.17). Genes: thiC (KOEU_07370, A0A0M0EJN0)
  5-amino-1-(5-phospho-beta-D-ribosyl)imidazole + S-adenosyl-L-methionine = 4-amino-2-methyl-5-(phosphooxymethyl)pyrimidine + CO + 5'-deoxyadenosine + formate + L-methionine + 3 H(+) [RHEA:24840]
Member: thiazole synthase (EC 2.8.1.10). Genes: thiG (KOEU_00650, A0A0M0ELK0)
  [ThiS sulfur-carrier protein]-C-terminal-Gly-aminoethanethioate + 2-iminoacetate + 1-deoxy-D-xylulose 5-phosphate = [ThiS sulfur-carrier protein]-C-terminal Gly-Gly + 2-[(2R,5Z)-2-carboxy-4-methylthiazol-5(2H)-ylidene]ethyl phosphate + 2 H2O + H(+) [RHEA:26297]
Other members. Genes: thiD (KOEU_15170, A0A0M0EHX1)
